Cobalamine/B12 biosynthesis in Thermodesulfobacterium geofontis OPF15

Genome GCF_000215975.1 (Thermodesulfobacteriota); 4 of 24 orthologous groups present.

- CysG, Uroporphyrinogen-III C-methyltransferase (COG0007; EC 2.1.1.107): TOPB45_RS07500 (WP_013910233.1, 510 aa)
  uroporphyrinogen III + 2 S-adenosyl-L-methionine = precorrin-2 + 2 S-adenosyl-L-homocysteine + H(+)
- CobM, Precorrin-4 methylase (COG2875; EC 2.1.1.133;EC 2.1.1.271): TOPB45_RS03780 (WP_013909530.1, 273 aa)
  precorrin-4 + S-adenosyl-L-methionine = precorrin-5 + S-adenosyl-L-homocysteine; Co-precorrin-4 + S-adenosyl-L-methionine = Co-precorrin-5A + S-adenosyl-L-homocysteine + H(+)
- CobB, Cobyrinic acid a,c-diamide synthase (COG1797; EC 6.3.5.9;EC6.3.5.11): TOPB45_RS06230 (WP_013909990.1, 464 aa)
  hydrogenobyrinate + 2 L-glutamine + 2 ATP + 2 H2O = hydrogenobyrinate a,c-diamide + 2 L-glutamate + 2 ADP + 2 phosphate + 2 H(+); cob(II)yrinate + 2 L-glutamine + 2 ATP + 2 H2O = cob(II)yrinate a,c diamide + 2 L-glutamate + 2 ADP + 2 phosphate + 2 H(+)
- BtuR, ATP:corrinoid adenosyltransferase (COG2109; EC 2.5.1.17): TOPB45_RS01410 (WP_013909082.1, 174 aa)
  (1) 2 cob(II)alamin + reduced [electron-transfer flavoprotein] + 2 ATP = 2 adenosylcob(III)alamin + 2 triphosphate + oxidized [electron-transfer flavoprotein] + 3 H(+). (2) 2 cob(II)yrinate a,c diamide + reduced [electron-transfer flavoprotein] + 2 ATP = 2 adenosylcob(III)yrinate a,c-diamide + 2 triphosphate + oxidized [electron-transfer flavoprotein] + 3 H(+)
Not found in this genome: CobF (COG2243), CobJ (COG1010), CobK (COG2099), CobL (COG2241), CobL (COG2242), CobH (COG2082), CobN (COG1429), CobT2 (COG4547), PduO (COG2096), CobQ (COG1492), CbiB (COG1270), CobY (COG2266), CobU (COG2087), CobS (COG0368), CbiK (COG4822), SirB (COG2138), CbiG (COG2073), CbiD (COG1903), CobT (COG2038), CbiZ (COG1865)
